Peptidoglycan biosynthesis in Dietzia lutea

Class: Cell wall biogenesis. Proteins placed by automatic annotation (unreviewed entries).

Member: D-alanine--D-alanine ligase (EC 6.3.2.4). Genes: ddl (A6035_09050, A0A2S1R7U2)
  2 D-alanine + ATP = D-alanyl-D-alanine + ADP + phosphate + H(+) [RHEA:11224]
Member: UDP-N-acetylmuramate dehydrogenase (EC 1.3.1.98). Genes: murB (A6035_13410, A0A2S1RCG2)
  UDP-N-acetyl-alpha-D-muramate + NADP(+) = UDP-N-acetyl-3-O-(1-carboxyvinyl)-alpha-D-glucosamine + NADPH + H(+) [RHEA:12248]
Member: glutamate racemase (EC 5.1.1.3). Genes: murI (A6035_05290, A0A2S1R5W3)
  L-glutamate = D-glutamate [RHEA:12813]
Member: UDP-N-acetylmuramoyl-L-alanine--D-glutamate ligase (EC 6.3.2.9). Genes: murD (A6035_06450, A0A2S1R6E7)
  UDP-N-acetyl-alpha-D-muramoyl-L-alanine + D-glutamate + ATP = UDP-N-acetyl-alpha-D-muramoyl-L-alanyl-D-glutamate + ADP + phosphate + H(+) [RHEA:16429]
Member: UDP-N-acetylglucosamine 1-carboxyvinyltransferase (EC 2.5.1.7). Genes: murA (A6035_04035, A0A2S1R5C1)
  phosphoenolpyruvate + UDP-N-acetyl-alpha-D-glucosamine = UDP-N-acetyl-3-O-(1-carboxyvinyl)-alpha-D-glucosamine + phosphate [RHEA:18681]
Member: UDP-N-acetylmuramate--L-alanine ligase (EC 6.3.2.8). Genes: murC (A6035_06465, A0A2S1RBW8)
  UDP-N-acetyl-alpha-D-muramate + L-alanine + ATP = UDP-N-acetyl-alpha-D-muramoyl-L-alanine + ADP + phosphate + H(+) [RHEA:23372]
Member: UDP-N-acetylmuramoyl-L-alanyl-D-glutamate--2,6-diaminopimelate ligase (EC 6.3.2.13). Genes: murE (A6035_06435, A0A2S1R6E5)
  UDP-N-acetyl-alpha-D-muramoyl-L-alanyl-D-glutamate + meso-2,6-diaminopimelate + ATP = UDP-N-acetyl-alpha-D-muramoyl-L-alanyl-gamma-D-glutamyl-meso-2,6-diaminopimelate + ADP + phosphate + H(+) [RHEA:23676]
Member: UDP-N-acetylmuramoyl-tripeptide--D-alanyl-D-alanine ligase (EC 6.3.2.10). Genes: murF (A6035_06440, A0A2S1R6D8)
  D-alanyl-D-alanine + UDP-N-acetyl-alpha-D-muramoyl-L-alanyl-gamma-D-glutamyl-meso-2,6-diaminopimelate + ATP = UDP-N-acetyl-alpha-D-muramoyl-L-alanyl-gamma-D-glutamyl-meso-2,6-diaminopimeloyl-D-alanyl-D-alanine + ADP + phosphate + H(+) [RHEA:28374]
Member: phospho-N-acetylmuramoyl-pentapeptide-transferase (EC 2.7.8.13). Genes: mraY (A6035_06445, A0A2S1R6E4)
  UDP-N-acetyl-alpha-D-muramoyl-L-alanyl-gamma-D-glutamyl-meso-2,6-diaminopimeloyl-D-alanyl-D-alanine + di-trans,octa-cis-undecaprenyl phosphate = di-trans,octa-cis-undecaprenyl diphospho-N-acetyl-alpha-D-muramoyl-L-alanyl-D-glutamyl-meso-2,6-diaminopimeloyl-D-alanyl-D-alanine + UMP [RHEA:28386]
Member: undecaprenyldiphospho-muramoylpentapeptide beta-N-acetylglucosaminyltransferase (EC 2.4.1.227). Genes: murG (A6035_06460, A0A2S1R6I6)
  di-trans,octa-cis-undecaprenyl diphospho-N-acetyl-alpha-D-muramoyl-L-alanyl-D-glutamyl-meso-2,6-diaminopimeloyl-D-alanyl-D-alanine + UDP-N-acetyl-alpha-D-glucosamine = di-trans,octa-cis-undecaprenyl diphospho-[N-acetyl-alpha-D-glucosaminyl-(1->4)]-N-acetyl-alpha-D-muramoyl-L-alanyl-D-glutamyl-meso-2,6-diaminopimeloyl-D-alanyl-D-alanine + UDP + H(+) [RHEA:31227]
Member: lipid II isoglutaminyl synthase (glutamine-hydrolyzing) (EC 6.3.5.13); glutaminase (EC 3.5.1.2). Genes: gatD (A6035_02305, A0A2S1RBQ3)
  beta-D-GlcNAc-(1->4)-Mur2Ac(oyl-L-Ala-gamma-D-Glu-L-Lys-D-Ala-D-Ala)-di-trans,octa-cis-undecaprenyl diphosphate + L-glutamine + ATP + H2O = beta-D-GlcNAc-(1->4)-Mur2Ac(oyl-L-Ala-D-isoglutaminyl-L-Lys-D-Ala-D-Ala)-di-trans,octa-cis-undecaprenyl diphosphate + L-glutamate + ADP + phosphate + H(+) [RHEA:57928]
  L-glutamine + H2O = L-glutamate + NH4(+) [RHEA:15889]
Member: lipid II isoglutaminyl synthase (glutamine-hydrolyzing) (EC 6.3.5.13). Genes: murT (A6035_02310, A0A2S1R4G4)
  beta-D-GlcNAc-(1->4)-Mur2Ac(oyl-L-Ala-gamma-D-Glu-L-Lys-D-Ala-D-Ala)-di-trans,octa-cis-undecaprenyl diphosphate + L-glutamine + ATP + H2O = beta-D-GlcNAc-(1->4)-Mur2Ac(oyl-L-Ala-D-isoglutaminyl-L-Lys-D-Ala-D-Ala)-di-trans,octa-cis-undecaprenyl diphosphate + L-glutamate + ADP + phosphate + H(+) [RHEA:57928]
  beta-D-GlcNAc-(1->4)-Mur2Ac(oyl-L-Ala-gamma-D-O-P-Glu-L-Lys-D-Ala-D-Ala)-di-trans,octa-cis-undecaprenyl diphosphate + NH4(+) = beta-D-GlcNAc-(1->4)-Mur2Ac(oyl-L-Ala-D-isoglutaminyl-L-Lys-D-Ala-D-Ala)-di-trans,octa-cis-undecaprenyl diphosphate + phosphate + H(+) [RHEA:57932]
  beta-D-GlcNAc-(1->4)-Mur2Ac(oyl-L-Ala-gamma-D-Glu-L-Lys-D-Ala-D-Ala)-di-trans,octa-cis-undecaprenyl diphosphate + ATP = beta-D-GlcNAc-(1->4)-Mur2Ac(oyl-L-Ala-gamma-D-O-P-Glu-L-Lys-D-Ala-D-Ala)-di-trans,octa-cis-undecaprenyl diphosphate + ADP [RHEA:59488]
Other members. Genes: A6035_14730 (A0A2S1RAA8), A6035_14725 (A0A2S1RAB7), A6035_15225 (A0A2S1RAJ8), murE (A6035_16515, A0A2S1RB42), A6035_05390 (A0A2S1RBT8)
